Organism: Cyanidioschyzon merolae
Source: MapMan bin assignment (Mercator4 X4, Ensembl Plants 39)

Genes assigned to this bin (1):
- CYME_CMG171C (thiamin biosynthesis protein)

MapMan bin: Coenzyme metabolism > thiamine pyrophosphate synthesis > hydroxymethylpyrimidine diphosphate synthesis > hydroxymethylpyrimidine phosphate synthase (ThiC)
Identifier: 7.2.1.1
Parent bin: Coenzyme metabolism > thiamine pyrophosphate synthesis > hydroxymethylpyrimidine diphosphate synthesis
